Pathway: Fatty acid degradation - Pasteurellaceae bacterium NI1060
KEGG pathway pban00071
Organism: Pasteurellaceae bacterium NI1060 (Prokaryotes > Bacteria > other Gammaproteobacteria > unclassified Pasteurellaceae)
The steps and any description are KEGG's general ones. This genome's genes are matched to them by orthology.
Only part of this genome's gene assignments is listed here.
Class: Metabolism > Lipid metabolism

## Reactions
- 3-Oxohexanoyl-CoA <=> Butanoyl-CoA + Acetyl-CoA. Acetyl-CoA + Butanoyl-CoA <=> CoA + 3-Oxohexanoyl-CoA (R01177, EC 2.3.1.9). Catalysed by acetyl-CoA C-acetyltransferase: AC062_1423.
- Acetoacetyl-CoA <=> Acetyl-CoA. 2 Acetyl-CoA <=> CoA + Acetoacetyl-CoA (R00238, EC 2.3.1.9). Catalysed by acetyl-CoA C-acetyltransferase: AC062_1423.
- Acyl-carrier protein + Long-chain fatty acid <=> Long-chain acyl-[acyl-carrier protein]. ATP + Long-chain fatty acid + Acyl-carrier protein <=> AMP + Diphosphate + Long-chain acyl-[acyl-carrier protein] (R01406, EC 6.2.1.20). Catalysed by acyl-[acyl-carrier-protein]-phospholipid O-acyltransferase / long-chain-fatty-acid--[acyl-carrier-protein] ligase: AC062_1128.
- Aldehyde <=> Fatty acid. Aldehyde + NAD+ + H2O <=> Fatty acid + NADH + H+ (R00631, EC 1.2.1.3). Catalysed by aldehyde dehydrogenase (NAD+): AC062_1681.
